Pathway: Cysteine and methionine metabolism - Alysiella crassa
KEGG pathway acrs00270
Organism: Alysiella crassa (Prokaryotes > Bacteria > Betaproteobacteria > Alysiella)
Genes are placed on KEGG's reference pathway by orthology. The organism may not use every step.
Class: Metabolism > Amino acid metabolism

## Methionine biosynthesis, aspartate => homoserine => methionine (module M00017, partly present)
(1) L-Aspartate => 4-Phospho-L-aspartate. ATP + L-Aspartate <=> ADP + 4-Phospho-L-aspartate (R00480, EC 2.7.2.4). Catalysed by aspartate kinase: LVJ80_10950.
(2) 4-Phospho-L-aspartate => L-Aspartate 4-semialdehyde. L-Aspartate 4-semialdehyde + Orthophosphate + NADP+ <=> 4-Phospho-L-aspartate + NADPH + H+ (R02291, EC 1.2.1.11). Catalysed by aspartate-semialdehyde dehydrogenase: asd (LVJ80_03755).
(3) L-Aspartate 4-semialdehyde <=> L-Homoserine. L-Homoserine + NAD+ <=> L-Aspartate 4-semialdehyde + NADH + H+ (R01773, EC 1.1.1.3). Catalysed by homoserine dehydrogenase: LVJ80_13215. Alternatively: L-Homoserine + NADP+ <=> L-Aspartate 4-semialdehyde + NADPH + H+ (R01775, EC 1.1.1.3). Catalysed by homoserine dehydrogenase: LVJ80_13215.
(4) L-Homoserine <=> O-Succinyl-L-homoserine. Succinyl-CoA + L-Homoserine <=> CoA + O-Succinyl-L-homoserine (R01777, EC 2.3.1.46). Catalysed by homoserine O-acetyltransferase/O-succinyltransferase: LVJ80_12005.
(5) O-Succinyl-L-homoserine => L-Cystathionine. O-Succinyl-L-homoserine + L-Cysteine <=> L-Cystathionine + Succinate (R03260, EC 2.5.1.48). Catalysed by cystathionine gamma-synthase: LVJ80_06325.
(6) From the product of step 3: L-Homoserine => O-Phospho-L-homoserine. Reaction R01771. No gene is listed for this step.
(7) O-Phospho-L-homoserine => L-Cystathionine. Reaction R13363. No gene is listed for this step.
(8) L-Cystathionine => L-Homocysteine. Reaction R01286. No gene is listed for this step.
(9) L-Homocysteine => L-Methionine. 5-Methyltetrahydropteroyltri-L-glutamate + L-Homocysteine <=> Tetrahydropteroyltri-L-glutamate + L-Methionine (R04405, EC 2.1.1.14). Catalysed by 5-methyltetrahydropteroyltriglutamate--homocysteine methyltransferase: metE (LVJ80_01730).

## Further reactions
- S-Adenosyl-L-methionine => S-Adenosylmethioninamine. S-Adenosyl-L-methionine + H+ <=> S-Adenosylmethioninamine + CO2 (R00178, EC 4.1.1.50). Catalysed by S-adenosylmethionine decarboxylase: speD (LVJ80_04460).
- S-Adenosylmethioninamine => 5'-Methylthioadenosine. S-Adenosylmethioninamine + Putrescine <=> 5'-Methylthioadenosine + Spermidine (R01920, EC 2.5.1.16). Catalysed by spermidine synthase: LVJ80_04450, LVJ80_13085.
- 5'-Methylthioadenosine => 5-Methylthio-D-ribose. 5'-Methylthioadenosine + H2O <=> Adenine + 5-Methylthio-D-ribose (R01401, EC 3.2.2.9). Catalysed by adenosylhomocysteine nucleosidase: LVJ80_09570.
- 5'-Methylthioadenosine => S-Methyl-5-thio-D-ribose 1-phosphate. 5'-Methylthioadenosine + Orthophosphate <=> Adenine + S-Methyl-5-thio-D-ribose 1-phosphate (R01402, EC 2.4.2.28). Catalysed by purine-nucleoside/S-methyl-5'-thioadenosine phosphorylase / adenosine deaminase: pgeF (LVJ80_11925).
- 4-Methylthio-2-oxobutanoic acid => L-Methionine. 4-Methylthio-2-oxobutanoic acid + L-Glutamate <=> L-Methionine + 2-Oxoglutarate (R07396, EC 2.6.1.57). Catalysed by aromatic-amino-acid transaminase: LVJ80_12465.
- S-Adenosyl-L-homocysteine => S-Ribosyl-L-homocysteine. S-Adenosyl-L-homocysteine + H2O <=> S-Ribosyl-L-homocysteine + Adenine (R00194, EC 3.2.2.9). Catalysed by adenosylhomocysteine nucleosidase: LVJ80_09570.
- S-Ribosyl-L-homocysteine => L-Homocysteine. S-Ribosyl-L-homocysteine <=> (S)-4,5-Dihydroxypentane-2,3-dione + L-Homocysteine (R01291, EC 4.4.1.21). Catalysed by S-ribosylhomocysteine lyase: LVJ80_09565.
- S-Adenosyl-L-methionine => S-Adenosyl-L-homocysteine. S-Adenosyl-L-methionine + DNA cytosine <=> S-Adenosyl-L-homocysteine + 5-Methylcytosine in DNA (R04858, EC 2.1.1.37). Catalysed by DNA (cytosine-5)-methyltransferase 1: LVJ80_06200, dcm (LVJ80_06695), dcm (LVJ80_13620).
- L-Serine <=> O-Acetyl-L-serine. L-Serine + Acetyl-CoA <=> O-Acetyl-L-serine + CoA (R00586, EC 2.3.1.30). Catalysed by serine O-acetyltransferase: cysE (LVJ80_07770).
- L-Homoserine => O-Acetyl-L-homoserine. Acetyl-CoA + L-Homoserine <=> CoA + O-Acetyl-L-homoserine (R01776, EC 2.3.1.31). Catalysed by homoserine O-acetyltransferase/O-succinyltransferase: LVJ80_12005.
- O-Acetyl-L-homoserine => L-Homocysteine. O-Acetyl-L-homoserine + Thiosulfate + Thioredoxin + H+ <=> L-Homocysteine + Sulfite + Thioredoxin disulfide + Acetate (R02026). Catalysed by cystathionine gamma-synthase: LVJ80_06325.
- O-Acetyl-L-homoserine => L-Cystathionine. O-Acetyl-L-homoserine + L-Cysteine <=> L-Cystathionine + Acetate (R03217, EC 2.5.1.48). Catalysed by cystathionine gamma-synthase: LVJ80_06325.
- O-Succinyl-L-homoserine => 2-Oxobutanoate. O-Succinyl-L-homoserine + H2O <=> 2-Oxobutanoate + Succinate + Ammonia (R00999, EC 2.5.1.48). Catalysed by cystathionine gamma-synthase: LVJ80_06325.
- 2-Oxobutanoate <=> (S)-2-Aminobutanoate. (S)-2-Aminobutanoate + 2-Oxoglutarate <=> 2-Oxobutanoate + L-Glutamate (R10991, EC 2.6.1.42). Catalysed by branched-chain amino acid aminotransferase: LVJ80_08725.
- (S)-2-Aminobutanoate => gamma-L-Glutamyl-L-2-aminobutyrate. ATP + L-Glutamate + (S)-2-Aminobutanoate <=> ADP + Orthophosphate + gamma-L-Glutamyl-L-2-aminobutyrate (R10993, EC 6.3.2.2). Catalysed by glutamate---cysteine ligase: gshA (LVJ80_06010).
- gamma-L-Glutamyl-L-2-aminobutyrate => Ophthalmate. ATP + gamma-L-Glutamyl-L-2-aminobutyrate + Glycine <=> ADP + Orthophosphate + Ophthalmate (R10994, EC 6.3.2.3). Catalysed by glutathione synthase: gshB (LVJ80_07495), gshB (LVJ80_07815).
- O-Succinyl-L-homoserine => L-Homocysteine. O-Succinyl-L-homoserine + Hydrogen sulfide <=> L-Homocysteine + Succinate (R01288, EC 2.5.1.48, 2.5.1.-). Catalysed by cystathionine gamma-synthase: LVJ80_06325; O-succinylhomoserine sulfhydrylase: metZ (LVJ80_07300), metZ (LVJ80_07620).
- Mercaptopyruvate => 3-Mercaptolactate. 3-Mercaptolactate + NAD+ <=> Mercaptopyruvate + NADH + H+ (R03104, EC 1.1.1.27). Catalysed by L-lactate dehydrogenase: LVJ80_01875.
- L-Cysteine <=> D-Cysteine (R00903, EC 5.1.1.10). Catalysed by amino-acid racemase: LVJ80_13150.
- L-Methionine S-oxide => L-Methionine. L-Methionine + Thioredoxin disulfide + H2O <=> L-Methionine S-oxide + Thioredoxin (R02025, EC 1.8.4.14). Catalysed by L-methionine (R)-S-oxide reductase: LVJ80_10305.

## Modules complete in this genome
- Cysteine biosynthesis, serine => cysteine (M00021)
